Cell cycle - Gymnodraco acuticeps
KEGG pathway gacu04110
Organism: Gymnodraco acuticeps (Eukaryotes > Animals > Fishes > other Teleostei)
Genes are placed on KEGG's reference pathway by orthology. The organism may not use every step.
Class: Cellular Processes > Cell growth and death

Mitotic cell cycle progression is accomplished through a reproducible sequence of events, DNA replication (S phase) and mitosis (M phase) separated temporally by gaps known as G1 and G2 phases. Cyclin-dependent kinases (CDKs) are key regulatory enzymes, each consisting of a catalytic CDK subunit and an activating cyclin subunit. CDKs regulate the cell's progression through the phases of the cell cycle by modulating the activity of key substrates. Downstream targets of CDKs include transcription factor E2F and its regulator Rb. Precise activation and inactivation of CDKs at specific points in the cell cycle are required for orderly cell division. Cyclin-CDK inhibitors (CKIs), such as p16Ink4a, p15Ink4b, p27Kip1, and p21Cip1, are involved in the negative regulation of CDK activities, thus providing a pathway through which the cell cycle is negatively regulated. Eukaryotic cells respond to DNA damage by activating signaling pathways that promote cell cycle arrest and DNA repair. In response to DNA damage, the checkpoint kinase ATM phosphorylates and activates Chk2, which in turn directly phosphorylates and activates p53 tumor suppressor protein. p53 and its transcriptional targets play an important role in both G1 and G2 checkpoints. ATR-Chk1-mediated protein degradation of Cdc25A protein phosphatase is also a mechanism conferring intra-S-phase checkpoint activation.

## Interactions and regulation (reference wiring, genes placed by orthology)
  Key: -> activation, -| inhibition, => induced expression, =| repressed expression, --- binding, -+- dissociation, ..> indirect effect, -/- lost interaction, ... state change.
  gsk3ba -| ccnd1 group (ccnd1, ccnd2a, ccndx, ccnd3, 117532640 [CCND1], 117559178 [CCND2]) (phosphorylation)
  the complex of rbl1/117549139 [RBL1] + e2f5 group (e2f5, e2f4, 117533257 [E2F4_5], 117557203 [E2F4_5]) + 117544580 [TFDP1] =| myca/117534628 [MYC]
  myca/117534628 [MYC] -| zbtb17
  zbtb17 => cdkn2
  cdkn2 -| the complex of cdk4/cdk21/cdk6 + ccnd1 group
  the complex of cdk4/cdk21/cdk6 + ccnd1 group -| rbl1/117549139 [RBL1]; rb1 (phosphorylation)
  rbl1/117549139 [RBL1] -+- the complex of 117544580 [TFDP1] + e2f5 group
  rb1 -+- the complex of 117544580 [TFDP1] + e2f1 group (e2f1, e2f2, 117539794 [transcription factor E2F3], 117541451 [transcription factor E2F3])
  the complex of 117544580 [TFDP1] + e2f1 group => ccne1/117535208 [CCNE]/117536667 [CCNE]
  the complex of smad4a group (smad4a, 117534919 [SMAD4], si:dkey-222b8.1, 117558648 [SMAD4]) + smad2 group (smad2, smad3b, smad3a, 117554769 [SMAD2]) => cdkn2; cdkn1a/cdkn1d
  the complex of smad4a group + smad2 group =| myca/117534628 [MYC]
  cdkn1a/cdkn1d -| the complex of cdk4/cdk21/cdk6 + ccnd1 group; the complex of cdk2 + ccne1/117535208 [CCNE]/117536667 [CCNE]; the complex of cdk2 + ccna2/ccna1
  the complex of cdk2 + ccne1/117535208 [CCNE]/117536667 [CCNE] -| cdkn1bb group (cdkn1bb, cdkn1ca, 117558302 [CDKN1B], 117559400 [CDKN1C]); rb1 (phosphorylation)
  cdkn1bb group --- the complex of cdk4/cdk21/cdk6 + ccnd1 group
  cdkn1bb group -| the complex of cdk2 + ccna2/ccna1
  the complex of cdk2 + ccna2/ccna1 -| cdc6; rb1; e2f1 group; fzr1b/117532621 [CDH1]/117541105 [CDH1] (phosphorylation)
  tgfb1a group (tgfb1a, tgfb5, tgfb2, tgfb3, 117533777 [TGFB3]) -> smad2 group (indirect effect)
  the complex of skp1/rbx1/117539163 [CUL1] + skp2 -| cdkn1bb group; cdkn1a/cdkn1d (ubiquitination)
  mdm2 -| rb1; tp53
  tp53 => cdkn1a/cdkn1d; gadd45gb.1 group (gadd45gb.1, gadd45aa, gadd45ga, gadd45ab, 117542926 [GADD45], 117550887 [GADD45])
  gadd45gb.1 group -> pcna
  gadd45gb.1 group -| ccnp group (ccnp, ccnb3, 117558798 [CCNB1], 117558809 [CCNB1], 117533657 [CCNB2], 117557835 [CCNB2], 117557839 [CCNB2])
  pcna -| the complex of cdk4/cdk21/cdk6 + ccnd1 group
  ep300b group (ep300b, ep300a, crebbpb, crebbpa) -> tp53
  prkdc -> tp53 (phosphorylation)
  atm/atr -> tp53; chek1/chek2 (phosphorylation)
  chek1/chek2 -> tp53 (phosphorylation)
  chek1/chek2 -| cdc25b (phosphorylation)
  cdc25b -> cdk1 (dephosphorylation)
  ttk -> mad1l1 (phosphorylation)
  mad1l1 -> mad2l1/mad2l2
  117551473 [CDKN2C] -| the complex of cdk4/cdk21/cdk6 + ccnd1 group
  cdkn2d -| the complex of cdk4/cdk21/cdk6 + ccnd1 group
  ywhaz group (ywhaz, ywhaba, ywhag2, ywhag1, 117540757 [YWHAB_Q_Z], 117549969 [YWHAB_Q_Z], 117551545 [YWHAB_Q_Z], 117533367 [YWHAE], 117543026 [YWHAE]) --- cdc25b
  the complex of bub1bb + mad2l1/mad2l2 + bub3 -| anapc1 group (anapc1, anapc2, cdc27, anapc4, anapc5, cdc16, cdc23, anapc11, anapc13, anapc15, anapc16)
  the complex of cdc20/117561248 [CDC20] + anapc1 group -| pttg1 (ubiquitination)
  the complex of cdc20/117561248 [CDC20] + anapc1 group -> the complex of fzr1b/117532621 [CDH1]/117541105 [CDH1] + anapc1 group (indirect effect)
  pttg1 -| espl1
  espl1 -| the complex of smc3 + stag2a group (stag2a, stag3, stag2b, si:ch211-269e2.1, 117558763 [STAG1_2]) + rad21l1/117537477 [SCC1]/117542588 [SCC1] + smc1b/smc1a
  the complex of fzr1b/117532621 [CDH1]/117541105 [CDH1] + anapc1 group -| plk1 (ubiquitination)
  plk1 -> cdc25b (phosphorylation)
  plk1 -| pkmyt1 (phosphorylation)
  pkmyt1 -| cdk1 (phosphorylation)
  the complex of cdk7 + ccnh -> cdk1; cdk2 (phosphorylation)
  the complex of cdk1 + ccna2/ccna1 phosphorylates rb1
  the complex of cdk1 + ccnp group -> plk1 (phosphorylation)
  the complex of skp1/rbx1/117539163 [CUL1] + skp2 -| the complex of cdk2 + ccne1/117535208 [CCNE]/117536667 [CCNE] (ubiquitination)
  abl1 --- rb1
  117533379 [HDAC1_2]/117549992 [HDAC1_2] --- rb1
  wee2/wee1 -| cdk1 (phosphorylation)
  the complex of fbxo5 + anapc1 group -| fzr1b/117532621 [CDH1]/117541105 [CDH1]
  cdc14ab/cdc14b -> the complex of fzr1b/117532621 [CDH1]/117541105 [CDH1] + anapc1 group (dephosphorylation)
  tp53 =| cdkn1a/cdkn1d
  cdkn1a/cdkn1d -| fbxo5 (indirect effect)

## Genes
  cdk1 (117532535): cyclin-dependent kinase 1 [K02087; EC 2.7.11.22, 2.7.11.23]
  117532621: fizzy-related protein homolog [K03364]
  117532640: G1/S-specific cyclin-D1 [K04503]
  zbtb17 (117532799): zinc finger and BTB domain-containing protein 17 isoform X1 [K10500]
  e2f1 (117532846): transcription factor E2F1 [K17454]
  117533257: transcription factor E2F5-like isoform X1 [K04682]
  117533367: LOW QUALITY PROTEIN: 14-3-3 protein epsilon-like [K06630]
  117533379: histone deacetylase 1/2 [K06067; EC 3.5.1.98]
  117533657: G2/mitotic-specific cyclin-B2 [K21770]
  117533777: transforming growth factor beta-3 [K13377]
  cdk4 (117534213): cyclin-dependent kinase 4 [K02089; EC 2.7.11.22]
  cdk2 (117534230): cyclin-dependent kinase 2 [K02206; EC 2.7.11.22]
  ep300b (117534559): LOW QUALITY PROTEIN: histone acetyltransferase p300 [K04498; EC 2.3.1.48]
  ccne1 (117534598): G1/S-specific cyclin-E1 isoform X1 [K06626]
  117534628: transcriptional regulator Myc-like [K04377]
  rbx1 (117534788): E3 ubiquitin-protein ligase RBX1 [K03868; EC 2.3.2.32]
  117534863: uncharacterized protein LOC117534863 [K11542]
  anapc15 (117534910): anaphase-promoting complex subunit 15 [K25228]
  117534919: mothers against decapentaplegic homolog 4 [K04501]
  117535020: serine/threonine-protein phosphatase 2A catalytic subunit beta isoform [K04382; EC 3.1.3.16]
  ccna2 (117535110): cyclin-A2 [K06627]
  ccna1 (117535131): cyclin-A1 [K06627]
  117535208: G1/S-specific cyclin-E1 [K06626]
  chek1 (117535558): LOW QUALITY PROTEIN: serine/threonine-protein kinase Chk1 [K02216; EC 2.7.11.1]
  esco2 (117535635): N-acetyltransferase ESCO2 [K11268; EC 2.3.1.-]
  cdc27 (117535702): LOW QUALITY PROTEIN: cell division cycle protein 27 homolog [K03350]
  gsk3ba (117535811): glycogen synthase kinase-3 beta isoform X1 [K03083; EC 2.7.11.26]
  cdk7 (117536036): cyclin-dependent kinase 7 [K02202; EC 2.7.11.22, 2.7.11.23]
  ywhaz (117536172): 14-3-3 protein zeta/delta [K16197]
  ep300a (117536236): LOW QUALITY PROTEIN: histone acetyltransferase p300 [K04498; EC 2.3.1.48]
  117536667: G1/S-specific cyclin-E1 [K06626]
  cdc23 (117536754): cell division cycle protein 23 homolog [K03355]
  smad2 (117536909): mothers against decapentaplegic homolog 2 isoform X1 [K04500]
  117537477: cohesin complex subunit SCC1 [K06670]
  cdkn2d (117537895): cyclin-dependent kinase 4 inhibitor D [K06623]
  117538219: cohesin loading factor subunit SCC2 [K06672]
  smad4a (117538269): mothers against decapentaplegic homolog 4a [K04501]
  rb1 (117538439): retinoblastoma-associated protein [K06618]
  abl1 (117538441): tyrosine-protein kinase ABL1 isoform X1 [K06619; EC 2.7.10.2]
  stag2a (117538463): cohesin subunit SA-2a isoform X1 [K06671]
  117538482: transcriptional regulator ATRX-like [K10779]
  smad3b (117538911): mothers against decapentaplegic homolog 3b [K23605]
  117539163: cullin-1 [K03347]
  orc4 (117539282): origin recognition complex subunit 4 [K02606]
  smc1b (117539398): structural maintenance of chromosomes protein 1B [K06636]
  117539794: transcription factor E2F3-like [K06620]
  anapc2 (117539857): anaphase-promoting complex subunit 2 [K03349]
  rbl1 (117539925): LOW QUALITY PROTEIN: retinoblastoma-like protein 1 [K04681]
  ppp2cab (117540167): serine/threonine-protein phosphatase 2A catalytic subunit alpha isoform [K04382; EC 3.1.3.16]
  skp1 (117540209): S-phase kinase-associated protein 1 isoform X1 [K03094]
  mad2l2 (117540350): mitotic spindle assembly checkpoint protein MAD2B [K13728]
  ywhag2 (117540403): 14-3-3 protein gamma-2 [K16198]
  117540535: serine/threonine-protein phosphatase 2A 56 kDa regulatory subunit epsilon isoform isoform X1 [K11584]
  pds5b (117540536): sister chromatid cohesion protein PDS5 homolog B isoform X1 [K11267]
  117540757: 14-3-3 protein beta/alpha-1 [K16197]
  si:dkey-222b8.1 (117540958): mothers against decapentaplegic homolog 4 isoform X1 [K04501]
  stag3 (117541063): cohesin complex subunit SA-1/2 [K06671]
  117541070: aurora kinase B-like [K11479; EC 2.7.11.1]
  117541075: aurora kinase B-like [K11479; EC 2.7.11.1]
  mcm7 (117541098): DNA replication licensing factor MCM7 [K02210; EC 5.6.2.3]
  117541105: fizzy-related protein homolog isoform X1 [K03364]
  117541451: transcription factor E2F3-like [K06620]
  e2f5 (117541518): transcription factor E2F5 [K04682]
  smc1a (117541825): structural maintenance of chromosomes protein 1A [K06636]
  mcm2 (117542259): DNA replication licensing factor MCM2 [K02540; EC 5.6.2.3]
  orc1 (117542291): LOW QUALITY PROTEIN: origin recognition complex subunit 1 [K02603]
  117542588: cohesin complex subunit SCC1 [K06670]
  anapc13 (117542817): anaphase-promoting complex subunit 13 [K12456]
  ccnd2a (117542821): G1/S-specific cyclin-D2a [K10151]
  e2f4 (117542826): transcription factor E2F4 [K04682]
  skp2 (117542904): S-phase kinase-associated protein 2 isoform X1 [K03875]
  gadd45gb.1 (117542925): growth arrest and DNA-damage-inducible, gamma b, tandem duplicate 1 [K04402]
  117542926: growth arrest and DNA-damage-inducible protein [K04402]
  117543026: 14-3-3 protein epsilon-like [K06630]
  pds5a (117543377): LOW QUALITY PROTEIN: sister chromatid cohesion protein PDS5 homolog A [K11267]
  pttg1 (117543479): securin [K06635]
  tgfb5 (117543536): transforming growth factor beta-2 proprotein [K13376]
  prkdc (117543627): LOW QUALITY PROTEIN: DNA-dependent protein kinase catalytic subunit [K06642; EC 2.7.11.1]
  anapc16 (117543711): anaphase-promoting complex subunit 16 [K25229]
  bub3 (117543803): mitotic checkpoint protein BUB3 [K02180]
  anapc5 (117544006): anaphase-promoting complex subunit 5 isoform X1 [K03352]
  si:ch211-269e2.1 (117544488): LOW QUALITY PROTEIN: cohesin subunit SA-2 [K06671]
  cdc16 (117544524): cell division cycle protein 16 homolog [K03353]
  117544580: transcription factor Dp-1-like [K04683]
  myca (117544662): transcriptional regulator Myc-A [K04377]
  pkmyt1 (117544997): membrane-associated tyrosine- and threonine-specific cdc2-inhibitory kinase [K06633; EC 2.7.11.1]
  dbf4b (117545156): uncharacterized protein dbf4b [K06629]
  gadd45aa (117545436): growth arrest and DNA-damage-inducible, alpha, a [K04402]
  fzr1b (117545443): fizzy-related protein homolog [K03364]
  cdc7 (117545588): cell division cycle 7-related protein kinase isoform X1 [K02214; EC 2.7.11.1]
  mau2 (117546168): MAU2 chromatid cohesion factor homolog [K11266]
  ccnb3 (117546339): G2/mitotic-specific cyclin-B3 isoform X1 [K21771]
  117546388: histone deacetylase 8 [K11405; EC 3.5.1.98]
  mad2l1 (117547265): mitotic spindle assembly checkpoint protein MAD2A [K02537]
  cdkn1bb (117547802): cyclin-dependent kinase inhibitor 1Bb [K06624]
  crebbpb (117548406): CREB binding protein b isoform X1 [K04498; EC 2.3.1.48]
  ccndx (117548459): cyclin Dx [K10151]
  cdk21 (117548532): cyclin-dependent kinase 6 [K02091; EC 2.7.11.22]
  cdc14ab (117549097): dual specificity protein phosphatase CDC14AB [K06639; EC 3.1.3.16, 3.1.3.48]
  117549139: retinoblastoma-like protein 2 [K04681]
  smad3a (117549346): mothers against decapentaplegic homolog 3a isoform X1 [K23605]
  cdkn1ca (117549421): cyclin-dependent kinase inhibitor 1Ca [K09993]
  bub1bb (117549893): mitotic checkpoint serine/threonine-protein kinase BUB1 beta [K06637; EC 2.7.11.1]
  tgfb3 (117549945): transforming growth factor beta-3 proprotein [K13377]
  117549969: 14-3-3 protein beta/alpha-like [K16197]
  117549992: histone deacetylase 1/2 [K06067; EC 3.5.1.98]
  orc3 (117550134): origin recognition complex subunit 3 [K02605]
  ppp2r5b (117550376): LOW QUALITY PROTEIN: serine/threonine-protein phosphatase 2A 56 kDa regulatory subunit beta isoform [K11584]
  stag2b (117550713): cohesin subunit SA-2 [K06671]
  wee2 (117550831): wee1-like protein kinase 2 [K06632; EC 2.7.11.1]
  117550887: growth arrest and DNA-damage-inducible protein [K04402]
  cdkn1a (117551026): cyclin-dependent kinase inhibitor 1 isoform X1 [K06625]
  ccnd3 (117551118): G1/S-specific cyclin-D3 [K10152]
  espl1 (117551158): separin isoform X1 [K02365; EC 3.4.22.49]
  117551473: cyclin-dependent kinase inhibitor 2C [K06622]
  117551545: 14-3-3-like protein [K16197]
  atm (117551661): serine-protein kinase ATM isoform X1 [K04728; EC 2.7.11.1]
  ccnp (117551767): cyclin N-terminal domain-containing protein 2 isoform X1 [K21770]
  ppp2r1bb (117552197): serine/threonine-protein phosphatase 2A 65 kDa regulatory subunit A beta isoform [K03456]
  tp53 (117552767): cellular tumor antigen p53 [K04451]
  mad2l1bp (117553143): MAD2L1-binding protein isoform X1 [K26093]
  mtbp (117553731): mdm2-binding protein isoform X1 [K26116]
  ttk (117553797): dual specificity protein kinase Ttk [K08866; EC 2.7.12.1]
  trip13 (117553944): pachytene checkpoint protein 2 homolog [K22399]
  dbf4 (117553977): protein DBF4 homolog A [K06629]
  ppp2r5cb (117554271): LOW QUALITY PROTEIN: protein phosphatase 2, regulatory subunit B', gamma b [K11584]
  mcm3 (117554354): DNA replication licensing factor MCM3 [K02541; EC 5.6.2.3]
  117554769: mothers against decapentaplegic homolog 2 [K04500]
  rad21l1 (117554948): double-strand-break repair protein rad21-like protein 1 [K06670]
  wee1 (117554972): LOW QUALITY PROTEIN: wee1-like protein kinase [K06632; EC 2.7.11.1]
  cdc6 (117555246): LOW QUALITY PROTEIN: cell division control protein 6 homolog [K02213]
  cdkn2 (117555322): cyclin-dependent kinase 4 inhibitor B [K04685]
  mad1l1 (117555339): mitotic spindle assembly checkpoint protein MAD1 isoform X1 [K06679]
  plk1 (117555346): serine/threonine-protein kinase PLK1 [K06631; EC 2.7.11.21]
  tgfb2 (117555508): transforming growth factor beta-2 proprotein isoform X1 [K13376]
  tgfb1a (117555603): transforming growth factor, beta 1a [K13375]
  atrx (117555970): transcriptional regulator ATRX isoform X1 [K10779]
  117556011: serine/threonine-protein phosphatase 2A catalytic subunit alpha isoform-like [K04382; EC 3.1.3.16]
  ywhaba (117556355): 14-3-3 protein beta/alpha-A [K16197]
  ppp2r5ca (117556388): serine/threonine-protein phosphatase 2A 56 kDa regulatory subunit gamma isoform isoform X1 [K11584]
  e2f2 (117556404): transcription factor E2F2 [K09389]
  orc2 (117556641): origin recognition complex subunit 2 isoform X1 [K02604]
  mcm6 (117556664): DNA replication licensing factor MCM6 [K02542; EC 5.6.2.3]
  117557203: LOW QUALITY PROTEIN: transcription factor E2F5-like [K04682]
  ywhag1 (117557281): 14-3-3 protein gamma-1 [K16198]
  ccnd1 (117557335): G1/S-specific cyclin-D1 [K04503]
  ticrr (117557475): treslin isoform X1 [K26117]
  mdm2 (117557577): E3 ubiquitin-protein ligase Mdm2 [K06643; EC 2.3.2.27]
  ddx11 (117557629): ATP-dependent DNA helicase DDX11 isoform X1 [K11273; EC 5.6.2.7]
  117557835: G2/mitotic-specific cyclin-B2 [K21770]
  117557839: G2/mitotic-specific cyclin-B2 [K21770]
  cdkn1d (117558263): cyclin-dependent kinase inhibitor 1D [K06625]
  117558302: cyclin-dependent kinase inhibitor 1B [K06624]
  cdc20 (117558435): cell division cycle protein 20 homolog [K03363]
  mcm4 (117558472): LOW QUALITY PROTEIN: DNA replication licensing factor MCM4 [K02212; EC 5.6.2.3]
  ndc80 (117558546): kinetochore protein NDC80 homolog [K11547]
  cdc14b (117558616): dual specificity protein phosphatase CDC14B isoform X1 [K06639; EC 3.1.3.16, 3.1.3.48]
  nipbla (117558632): nipped-B-like protein A isoform X1 [K06672]
  gadd45ga (117558642): growth arrest and DNA-damage-inducible, gamma a [K04402]
  117558648: mothers against decapentaplegic homolog 4 [K04501]
  117558763: cohesin complex subunit SA-1/2 [K06671]
  atr (117558768): LOW QUALITY PROTEIN: serine/threonine-protein kinase ATR [K06640; EC 2.7.11.1]
  117558798: G2/mitotic-specific cyclin-B1 [K05868]
  117558809: G2/mitotic-specific cyclin-B1 [K05868]
  cdc25b (117558914): M-phase inducer phosphatase 2 isoform X1 [K05866; EC 3.1.3.48]
  gadd45ab (117558996): growth arrest and DNA-damage-inducible, alpha, b [K04402]
  117559178: G1/S-specific cyclin-D2 [K10151]
  orc5 (117559188): origin recognition complex subunit 5 [K02607]
  117559400: cyclin-dependent kinase inhibitor 1C [K09993]
  cdc45 (117559812): cell division control protein 45 homolog [K06628]
  anapc4 (117559877): LOW QUALITY PROTEIN: anaphase-promoting complex subunit 4 [K03351]
  fbxo5 (117560724): F-box only protein 5 [K10292]
  anapc1 (117560796): anaphase-promoting complex subunit 1 isoform X1 [K03348]
  wapla (117560804): wings apart-like protein homolog isoform X1 [K25163]
  117561248: cell division cycle protein 20 homolog B-like [K03363]
  pcna (117561313): proliferating cell nuclear antigen [K04802]
  crebbpa (117561595): LOW QUALITY PROTEIN: CREB-binding protein [K04498; EC 2.3.1.48]
  smc3 (117561675): structural maintenance of chromosomes protein 3 isoform X1 [K06669]
  ppp2r5a (117562327): serine/threonine-protein phosphatase 2A 56 kDa regulatory subunit alpha isoform isoform X1 [K11584]
  chek2 (117562423): serine/threonine-protein kinase Chk2 [K06641; EC 2.7.11.1]
  ccnh (117562465): cyclin-H [K06634]
  anapc11 (117562532): anaphase-promoting complex subunit 11 [K03358]
  cdk6 (117562828): LOW QUALITY PROTEIN: cyclin-dependent kinase 6 [K02091; EC 2.7.11.22]
  sgo1 (117562966): shugoshin 1 isoform X1 [K11580]

## Related pathways
  DNA replication; MAPK signaling pathway; Ubiquitin mediated proteolysis; Apoptosis
